Organism: Acidiphilium multivorum AIU301. Proteins placed by automatic annotation (unreviewed entries).

Sub-pathway: 5-phospho-alpha-D-ribose 1-diphosphate from D-ribose 5-phosphate (route I)
Step 1 of 1: ribose-phosphate diphosphokinase (EC 2.7.6.1). Genes: prs (ACMV_02650, F0J226)
  D-ribose 5-phosphate + ATP = 5-phospho-alpha-D-ribose 1-diphosphate + AMP + H(+) [RHEA:15609]

Sub-pathway: 5-phospho-alpha-D-ribose 1-diphosphate from D-ribose 5-phosphate (route II)
Step 3 of 3: ribose 1,5-bisphosphate phosphokinase (EC 2.7.4.23). Genes: phnN (ACMV_32580, F0J6I8)
  alpha-D-ribose 1,5-bisphosphate + ATP = 5-phospho-alpha-D-ribose 1-diphosphate + ADP [RHEA:20109]

Pathway: 5-phospho-alpha-D-ribose 1-diphosphate biosynthesis (metabolic intermediate biosynthesis) in Acidiphilium multivorum AIU301.
